Organism: Triticum aestivum
Source: MapMan bin assignment (PLAZA 5.0)

Genes assigned to this bin (6):
LOC123084013, LOC123147582, LOC123160329, LOC123166806, LOC123179821, LOC123185167

MapMan bin: Protein homeostasis > ubiquitin-proteasome system > ubiquitin-fold protein conjugation > ubiquitin conjugation (ubiquitylation) > ubiquitin-ligase E3 activities > U-Box E3 ligase activities > bifunctional co-chaperone and E3 ubiquitin ligase (CHIP)
Identifier: 19.2.2.1.4.2.3
Parent bin: Protein homeostasis > ubiquitin-proteasome system > ubiquitin-fold protein conjugation > ubiquitin conjugation (ubiquitylation) > ubiquitin-ligase E3 activities > U-Box E3 ligase activities
